Protein biosynthesis > ribosome biogenesis > large ribosomal subunit (LSU) > LSU proteome > component RPL36a
Spirodela polyrhiza, MapMan bin assignment (PLAZA 5.0)

Identifier: 17.1.2.1.38
Parent bin: Protein biosynthesis > ribosome biogenesis > large ribosomal subunit (LSU) > LSU proteome

Genes assigned to this bin (2):
- Spipo7G0015800
- Spipo8G0006600
